Aminoacyl-tRNA biosynthesis - Mycoplasma cavipharyngis
KEGG pathway mcag00970
Organism: Mycoplasma cavipharyngis (Prokaryotes > Bacteria > Mycoplasmatota > Mycoplasmoides)
Derived from the reference map by orthology, which does not show that the pathway is active here.
Class: Genetic Information Processing > Translation

Reactions
* L-Tyrosine => L-Tyrosyl-tRNA(Tyr). ATP + L-Tyrosine + tRNA(Tyr) <=> AMP + Diphosphate + L-Tyrosyl-tRNA(Tyr) (R02918, EC 6.1.1.1). Catalysed by tyrosyl-tRNA synthetase: MCAV_04880.
* L-Alanine => L-Alanyl-tRNA. ATP + L-Alanine + tRNA(Ala) <=> AMP + Diphosphate + L-Alanyl-tRNA (R03038, EC 6.1.1.7). Catalysed by alanyl-tRNA synthetase: MCAV_07960.
* L-Arginine => L-Arginyl-tRNA(Arg). ATP + L-Arginine + tRNA(Arg) <=> AMP + Diphosphate + L-Arginyl-tRNA(Arg) (R03646, EC 6.1.1.19). Catalysed by arginyl-tRNA synthetase: MCAV_06140.
* L-Asparagine => L-Asparaginyl-tRNA(Asn). ATP + L-Asparagine + tRNA(Asn) <=> AMP + Diphosphate + L-Asparaginyl-tRNA(Asn) (R03648, EC 6.1.1.22). Catalysed by asparaginyl-tRNA synthetase: MCAV_00200.
* L-Asparaginyl-tRNA(Asn) => L-Aspartyl-tRNA(Asn). L-Asparaginyl-tRNA(Asn) + L-Glutamate + Orthophosphate + ADP <=> L-Aspartyl-tRNA(Asn) + L-Glutamine + ATP + H2O (R04212, EC 6.3.5.6). Catalysed by aspartyl-tRNA(Asn)/glutamyl-tRNA(Gln) amidotransferase subunit A: MCAV_06870; aspartyl-tRNA(Asn)/glutamyl-tRNA(Gln) amidotransferase subunit B: MCAV_06860.
* L-Cysteine => L-Cysteinyl-tRNA(Cys). ATP + L-Cysteine + tRNA(Cys) <=> AMP + Diphosphate + L-Cysteinyl-tRNA(Cys) (R03650, EC 6.1.1.16). Catalysed by cysteinyl-tRNA synthetase: MCAV_07700.
* L-Glutamate => L-Glutamyl-tRNA(Gln). ATP + L-Glutamate + tRNA(Gln) <=> AMP + Diphosphate + L-Glutamyl-tRNA(Gln) (R03651, EC 6.1.1.24). Catalysed by nondiscriminating glutamyl-tRNA synthetase: MCAV_04030.
* Glutaminyl-tRNA => L-Glutamyl-tRNA(Gln). Glutaminyl-tRNA + L-Glutamate + Orthophosphate + ADP <=> L-Glutamyl-tRNA(Gln) + L-Glutamine + ATP + H2O (R03905, EC 6.3.5.7). Catalysed by aspartyl-tRNA(Asn)/glutamyl-tRNA(Gln) amidotransferase subunit A: MCAV_06870; aspartyl-tRNA(Asn)/glutamyl-tRNA(Gln) amidotransferase subunit B: MCAV_06860.
* Glycine => Glycyl-tRNA(Gly). ATP + Glycine + tRNA(Gly) <=> AMP + Diphosphate + Glycyl-tRNA(Gly) (R03654, EC 6.1.1.14). Catalysed by glycyl-tRNA synthetase: MCAV_04990.
* L-Histidine => L-Histidyl-tRNA(His). ATP + L-Histidine + tRNA(His) <=> AMP + Diphosphate + L-Histidyl-tRNA(His) (R03655, EC 6.1.1.21). Catalysed by histidyl-tRNA synthetase: MCAV_03900.
* L-Isoleucine => L-Isoleucyl-tRNA(Ile). ATP + L-Isoleucine + tRNA(Ile) <=> AMP + Diphosphate + L-Isoleucyl-tRNA(Ile) (R03656, EC 6.1.1.5). Catalysed by isoleucyl-tRNA synthetase: MCAV_05910.
* L-Leucine => L-Leucyl-tRNA. ATP + L-Leucine + tRNA(Leu) <=> AMP + Diphosphate + L-Leucyl-tRNA (R03657, EC 6.1.1.4). Catalysed by leucyl-tRNA synthetase: MCAV_03920.
* L-Lysine => L-Lysyl-tRNA. ATP + L-Lysine + tRNA(Lys) <=> AMP + Diphosphate + L-Lysyl-tRNA (R03658, EC 6.1.1.6). Catalysed by lysyl-tRNA synthetase, class II: MCAV_04470.
* L-Methionine => L-Methionyl-tRNA. ATP + L-Methionine + tRNA(Met) <=> AMP + Diphosphate + L-Methionyl-tRNA (R03659, EC 6.1.1.10). Catalysed by methionyl-tRNA synthetase: MCAV_04400.
* L-Methionyl-tRNA + 10-Formyltetrahydrofolate <=> Tetrahydrofolate + N-Formylmethionyl-tRNA (R03940, EC 2.1.2.9). Catalysed by methionyl-tRNA formyltransferase: MCAV_03990.
* L-Phenylalanine => L-Phenylalanyl-tRNA(Phe). ATP + L-Phenylalanine + tRNA(Phe) <=> AMP + Diphosphate + L-Phenylalanyl-tRNA(Phe) (R03660, EC 6.1.1.20). Catalysed by phenylalanyl-tRNA synthetase alpha chain: MCAV_02840; phenylalanyl-tRNA synthetase beta chain: MCAV_02850.
* L-Proline => L-Prolyl-tRNA(Pro). ATP + L-Proline + tRNA(Pro) <=> AMP + Diphosphate + L-Prolyl-tRNA(Pro) (R03661, EC 6.1.1.15). Catalysed by prolyl-tRNA synthetase: MCAV_05260.
* L-Serine => L-Seryl-tRNA(Ser). ATP + L-Serine + tRNA(Ser) <=> AMP + Diphosphate + L-Seryl-tRNA(Ser) (R03662, EC 6.1.1.11). Catalysed by seryl-tRNA synthetase: MCAV_01000.
* L-Threonine => L-Threonyl-tRNA(Thr). ATP + L-Threonine + tRNA(Thr) <=> AMP + Diphosphate + L-Threonyl-tRNA(Thr) (R03663, EC 6.1.1.3). Catalysed by threonyl-tRNA synthetase: MCAV_00190.
* L-Tryptophan => L-Tryptophanyl-tRNA(Trp). ATP + L-Tryptophan + tRNA(Trp) <=> AMP + Diphosphate + L-Tryptophanyl-tRNA(Trp) (R03664, EC 6.1.1.2). Catalysed by tryptophanyl-tRNA synthetase: MCAV_01430.
* L-Valine => L-Valyl-tRNA(Val). ATP + L-Valine + tRNA(Val) <=> AMP + Diphosphate + L-Valyl-tRNA(Val) (R03665, EC 6.1.1.9). Catalysed by valyl-tRNA synthetase: MCAV_04250.
* L-Aspartate => L-Aspartyl-tRNA(Asp). tRNA(Asp) + L-Aspartate + ATP <=> L-Aspartyl-tRNA(Asp) + Diphosphate + AMP (R05577, EC 6.1.1.12). Catalysed by aspartyl-tRNA synthetase: MCAV_03910.
* L-Glutamate => L-Glutamyl-tRNA(Glu). tRNA(Glu) + L-Glutamate + ATP <=> L-Glutamyl-tRNA(Glu) + Diphosphate + AMP (R05578, EC 6.1.1.17, 6.1.1.24). Catalysed by glutamyl-tRNA synthetase: MCAV_04030.
* L-Serine => L-Seryl-tRNA(Sec). ATP + L-Serine + tRNA(Sec) <=> AMP + Diphosphate + L-Seryl-tRNA(Sec) (R08218, EC 6.1.1.11). Catalysed by seryl-tRNA synthetase: MCAV_01000.

Other genes on the map
* MCAV_07090: tRNA-Ala [K14218]
* MCAV_00300: tRNA-Arg [K14219]
* MCAV_01170: tRNA-Arg [K14219]
* MCAV_02360: tRNA-Arg [K14219]
* MCAV_06010: tRNA-Asn [K14220]
* MCAV_02480: tRNA-Asp [K14221]
* MCAV_02350: tRNA-Cys [K14222]
* MCAV_05960: tRNA-Gln [K14223]
* MCAV_05990: tRNA-Gly [K14225]
* MCAV_07210: tRNA-Gly [K14225]
* MCAV_03630: tRNA-His [K14226]
* MCAV_00100: tRNA-Ile [K14227]
* MCAV_07080: tRNA-Ile [K14227]
* MCAV_04000: tRNA-Leu [K14228]
* MCAV_05980: tRNA-Leu [K14228]
* MCAV_06050: tRNA-Leu [K14228]
* MCAV_05970: tRNA-Lys [K14229]
* MCAV_02380: tRNA-Met [K14230]
* MCAV_02470: tRNA-Met [K14230]
* MCAV_02490: tRNA-Phe [K14231]
* MCAV_02370: tRNA-Pro [K14232]
* MCAV_02390: tRNA-Ser [K14233]
* MCAV_02520: tRNA-Ser [K14233]
* MCAV_03080: tRNA-Ser [K14233]
* MCAV_03620: tRNA-Ser [K14233]
* MCAV_03660: tRNA-Thr [K14234]
* MCAV_06040: tRNA-Thr [K14234]
* MCAV_04950: tRNA-Trp [K14235]
* MCAV_05950: tRNA-Tyr [K14236]
* MCAV_06030: tRNA-Val [K14237]
